Carotenoid biosynthesis - Actinoplanes oblitus
KEGG pathway aou00906
Organism: Actinoplanes oblitus (Prokaryotes > Bacteria > Actinomycetota > Actinoplanes)
The steps and any description are KEGG's general ones. This genome's genes are matched to them by orthology.
Only part of this genome's gene assignments is listed here.
Class: Metabolism > Metabolism of terpenoids and polyketides

Lycopene biosynthesis, geranylgeranyl-PP => lycopene (module M00097, complete in this genome):
1. Geranylgeranyl diphosphate => Prephytoene diphosphate. 2 Geranylgeranyl diphosphate <=> Diphosphate + Prephytoene diphosphate (R02065, EC 2.5.1.32). Catalysed by 15-cis-phytoene synthase: ACTOB_000147.
2. Prephytoene diphosphate => 15-cis-Phytoene. Prephytoene diphosphate <=> Diphosphate + 15-cis-Phytoene (R04218, EC 2.5.1.32). Catalysed by 15-cis-phytoene synthase: ACTOB_000147.
3. 15-cis-Phytoene => 15,9'-dicis-Phytofluene. Reaction R09653.
4. 15,9'-dicis-Phytofluene => 9,15,9'-tricis-zeta-Carotene. Reaction R09654.
5. 9,15,9'-tricis-zeta-Carotene => 9,9'-dicis-zeta-Carotene. Reaction R09655.
6. 9,9'-dicis-zeta-Carotene => 7,9,9'-tricis-Neurosporene. Reaction R09656.
7. 7,9,9'-tricis-Neurosporene => 7,9,7',9'-tetracis-Lycopene. Reaction R09658.
8. 7,9,7',9'-tetracis-Lycopene => Lycopene. Reaction R07512.
9. From the product of step 2: 15-cis-Phytoene => all-trans-Phytofluene. 15-cis-Phytoene + Acceptor <=> all-trans-Phytofluene + Reduced acceptor (R09692, EC 1.3.99.28, 1.3.99.29, 1.3.99.31). Catalysed by phytoene desaturase: crtI (ACTOB_000145).
10. all-trans-Phytofluene => all-trans-zeta-Carotene. all-trans-Phytofluene + Acceptor <=> all-trans-zeta-Carotene + Reduced acceptor (R04787, EC 1.3.99.28, 1.3.99.29, 1.3.99.31). Catalysed by phytoene desaturase: crtI.
11. all-trans-zeta-Carotene => all-trans-Neurosporene. all-trans-zeta-Carotene + Reduced acceptor + Oxygen <=> all-trans-Neurosporene + 2 H2O + Acceptor (R04798, EC 1.3.99.26, 1.3.99.28, 1.3.99.31). Catalysed by phytoene desaturase: crtI.
12. all-trans-Neurosporene => Lycopene. all-trans-Neurosporene + Reduced acceptor + Oxygen <=> Lycopene + Acceptor + 2 H2O (R04800, EC 1.3.99.26, 1.3.99.31). Catalysed by phytoene desaturase: crtI.

Further reactions:
- Prephytoene diphosphate => 15-cis-Phytoene. Prephytoene diphosphate <=> all-trans-Phytoene + Diphosphate (R07270, EC 2.5.1.32). Catalysed by 15-cis-phytoene synthase: ACTOB_000147.

Modules complete in this genome:
- Lycopene biosynthesis, geranylgeranyl-PP => lycopene (M00097)
